Pathway: Glutathione metabolism - Breviolum minutum Mf 1.05b.01 (Symbiodinium minutum Mf 1.05b.01)
KEGG pathway smin00480
Organism: Breviolum minutum Mf 1.05b.01 (Symbiodinium minutum Mf 1.05b.01) (Eukaryotes > Eukaryota > Sar > Alveolata)
Projected from a reference pathway through KEGG orthologs, so not all of it need apply to this organism.
Class: Metabolism > Metabolism of other amino acids

Glutathione biosynthesis, glutamate => glutathione (module M00118, partly present)
1) L-Glutamate => gamma-L-Glutamyl-L-cysteine. ATP + L-Glutamate + L-Cysteine <=> ADP + Orthophosphate + gamma-L-Glutamyl-L-cysteine (R00894, EC 6.3.2.2). Catalysed by glutamate---cysteine ligase catalytic subunit: symbB.v1.2.034264.t1 (v1.2.034264.t1), symbB.v1.2.019114.t1 (v1.2.019114.t1).
2) gamma-L-Glutamyl-L-cysteine => Glutathione. ATP + gamma-L-Glutamyl-L-cysteine + Glycine <=> ADP + Orthophosphate + Glutathione (R00497, EC 6.3.2.3). Catalysed by glutathione synthase: symbB.v1.2.013998.t1 (v1.2.013998.t1).

Further reactions
NADPH + Glutathione disulfide => NADP+ + Glutathione. 2 Glutathione + NADP+ <=> Glutathione disulfide + NADPH + H+ (R00115, EC 1.8.1.7). Catalysed by glutathione reductase (NADPH): symbB.v1.2.010116.t1 (v1.2.010116.t1), symbB.v1.2.010116.t2 (v1.2.010116.t2), symbB.v1.2.010116.t3 (v1.2.010116.t3).
Glutathione => Cys-Gly + L-Glutamate. Glutathione + H2O <=> Cys-Gly + L-Glutamate (R00494, EC 3.4.19.13). Catalysed by gamma-glutamyltranspeptidase / glutathione hydrolase: symbB.v1.2.021158.t2 (v1.2.021158.t2), symbB.v1.2.021160.t1 (v1.2.021160.t1).
Cys-Gly => Glycine + L-Cysteine. Cys-Gly + H2O <=> L-Cysteine + Glycine (R00899, EC 3.4.11.1, 3.4.11.2). Catalysed by leucyl aminopeptidase: symbB.v1.2.025415.t1 (v1.2.025415.t1), symbB.v1.2.025416.t1 (v1.2.025416.t1); aminopeptidase N: symbB.v1.2.040996.t1 (v1.2.040996.t1), symbB.v1.2.003955.t1 (v1.2.003955.t1).
Glutathione + L-Amino acid => (5-L-Glutamyl)-L-amino acid + Cys-Gly. Glutathione + L-Amino acid <=> Cys-Gly + (5-L-Glutamyl)-L-amino acid (R01262, EC 2.3.2.2). Catalysed by gamma-glutamyltranspeptidase / glutathione hydrolase: symbB.v1.2.021158.t2, symbB.v1.2.021160.t1.
RX + Glutathione => R-S-Glutathione. RX + Glutathione <=> Halide + R-S-Glutathione (R03522, EC 2.5.1.18). Catalysed by glutathione S-transferase: symbB.v1.2.023201.t1 (v1.2.023201.t1), symbB.v1.2.030829.t1 (v1.2.030829.t1), symbB.v1.2.033026.t1 (v1.2.033026.t1), symbB.v1.2.005260.t1 (v1.2.005260.t1), symbB.v1.2.004763.t1 (v1.2.004763.t1), symbB.v1.2.012688.t1 (v1.2.012688.t1), symbB.v1.2.012740.t1 (v1.2.012740.t1); prostaglandin-H2 D-isomerase / glutathione transferase: symbB.v1.2.003070.t1 (v1.2.003070.t1), symbB.v1.2.017551.t1 (v1.2.017551.t1), symbB.v1.2.017577.t1 (v1.2.017577.t1), symbB.v1.2.014814.t1 (v1.2.014814.t1), symbB.v1.2.014815.t1 (v1.2.014815.t1), symbB.v1.2.000995.t1 (v1.2.000995.t1).
R-S-Glutathione => R-S-Cysteinylglycine + L-Glutamate. R-S-Glutathione + H2O <=> R-S-Cysteinylglycine + L-Glutamate (R03916, EC 2.3.2.2). Catalysed by gamma-glutamyltranspeptidase / glutathione hydrolase: symbB.v1.2.021158.t2, symbB.v1.2.021160.t1.
R-S-Cysteinylglycine => S-Substituted L-cysteine + Glycine. R-S-Cysteinylglycine + H2O <=> S-Substituted L-cysteine + Glycine (R04951, EC 3.4.11.1, 3.4.11.2). Catalysed by leucyl aminopeptidase: symbB.v1.2.025415.t1, symbB.v1.2.025416.t1; aminopeptidase N: symbB.v1.2.040996.t1, symbB.v1.2.003955.t1.
Glutathione <=> Cys-Gly + 5-Oxoproline (R11861, EC 4.3.2.7). Catalysed by glutathione-specific gamma-glutamylcyclotransferase: symbB.v1.2.019533.t1 (v1.2.019533.t1).
Tryparedoxin => Tryparedoxin disulfide. 2'-Deoxyribonucleoside diphosphate + Tryparedoxin disulfide + H2O <=> Ribonucleoside diphosphate + Tryparedoxin (R08363, EC 1.17.4.1). Catalysed by ribonucleoside-diphosphate reductase subunit M1: symbB.v1.2.013017.t1 (v1.2.013017.t1), symbB.v1.2.017980.t1 (v1.2.017980.t1), symbB.v1.2.037033.t1 (v1.2.037033.t1), symbB.v1.2.000159.t1 (v1.2.000159.t1); ribonucleoside-diphosphate reductase subunit M2: symbB.v1.2.003760.t1 (v1.2.003760.t1), symbB.v1.2.026582.t1 (v1.2.026582.t1).
Trypanothione => Trypanothione disulfide. 2'-Deoxyribonucleoside diphosphate + Trypanothione disulfide + H2O <=> Ribonucleoside diphosphate + Trypanothione (R08364, EC 1.17.4.1). Catalysed by ribonucleoside-diphosphate reductase subunit M1: symbB.v1.2.013017.t1, symbB.v1.2.017980.t1, symbB.v1.2.037033.t1, symbB.v1.2.000159.t1; ribonucleoside-diphosphate reductase subunit M2: symbB.v1.2.003760.t1, symbB.v1.2.026582.t1.
NADP+ => NADPH. 6-Phospho-D-gluconate + NADP+ <=> D-Ribulose 5-phosphate + CO2 + NADPH + H+ (R01528, EC 1.1.1.44). Catalysed by 6-phosphogluconate dehydrogenase: symbB.v1.2.009480.t1 (v1.2.009480.t1).
NADP+ => NADPH. beta-D-Glucose 6-phosphate + NADP+ <=> D-Glucono-1,5-lactone 6-phosphate + NADPH + H+ (R02736, EC 1.1.1.363, 1.1.1.49). Catalysed by glucose-6-phosphate 1-dehydrogenase: symbB.v1.2.005954.t1 (v1.2.005954.t1).
Ascorbate => Dehydroascorbate. Ascorbate + Hydrogen peroxide <=> Dehydroascorbate + 2 H2O (R00644, EC 1.11.1.11). Catalysed by L-ascorbate peroxidase: symbB.v1.2.028328.t1 (v1.2.028328.t1), symbB.v1.2.032093.t1 (v1.2.032093.t1), symbB.v1.2.024207.t2 (v1.2.024207.t2), symbB.v1.2.024207.t3 (v1.2.024207.t3), symbB.v1.2.018236.t1 (v1.2.018236.t1), symbB.v1.2.018679.t1 (v1.2.018679.t1), symbB.v1.2.015684.t1 (v1.2.015684.t1), symbB.v1.2.006460.t2 (v1.2.006460.t2).
L-Ornithine => Putrescine. L-Ornithine <=> Putrescine + CO2 (R00670, EC 4.1.1.17). Catalysed by ornithine decarboxylase: symbB.v1.2.029156.t1 (v1.2.029156.t1).
Putrescine => Spermidine. S-Adenosylmethioninamine + Putrescine <=> 5'-Methylthioadenosine + Spermidine (R01920, EC 2.5.1.16). Catalysed by spermidine synthase: symbB.v1.2.026389.t1 (v1.2.026389.t1).
Cadaverine => Aminopropylcadaverine. S-Adenosylmethioninamine + Cadaverine <=> 5'-Methylthioadenosine + Aminopropylcadaverine (R08359, EC 2.5.1.16). Catalysed by spermidine synthase: symbB.v1.2.026389.t1.
